MapMan bin: Protein biosynthesis > translation initiation > Pre-Initiation Complex (PIC) module > eIF2 Met-tRNA binding factor activity > eIF2-regulatory factor (eIF5C)
Species: Oryza sativa ssp. japonica
Database: MapMan bin assignment (PLAZA 5.0)
Identifier: 17.4.1.2.4
Parent bin: Protein biosynthesis > translation initiation > Pre-Initiation Complex (PIC) module > eIF2 Met-tRNA binding factor activity

Genes assigned to this bin (1):
- LOC4350359 (uncharacterized LOC4350359)
